Organism: Trochodendron aralioides
Source: MapMan bin assignment (PLAZA 5.0)

Response regulator kinase (2):
TAR371G0691, TAR629G0300

Transcription factor (2):
TAR375G0327, TAR629G0003

MapMan bin: Nutrient uptake > nitrogen assimilation > nitrate uptake system > nitrate-CPK-NLP signalling network
Identifier: 25.1.2.4
Parent bin: Nutrient uptake > nitrogen assimilation > nitrate uptake system
Child terms with annotated genes: Nutrient uptake > nitrogen assimilation > nitrate uptake system > nitrate-CPK-NLP signalling network > nitrate response regulator kinase (CPK10/30) (2); Nutrient uptake > nitrogen assimilation > nitrate uptake system > nitrate-CPK-NLP signalling network > transcription factor (NLP6/7) (2)
